Organism: Crocodylus porosus. Proteins placed by automatic annotation (unreviewed entries).

Member: gluconokinase (EC 2.7.1.12). Genes: IDNK (A0A7M4EIU8)
  D-gluconate + ATP = 6-phospho-D-gluconate + ADP + H(+) [RHEA:19433]

Pathway: D-gluconate degradation (carbohydrate acid metabolism) in Crocodylus porosus.
